Organism: Sorghum bicolor
Source: MapMan bin assignment (PLAZA 5.0)

Genes assigned to this bin (1):
- LOC8077470 (ATP synthase subunit delta', mitochondrial)

MapMan bin: Cellular respiration > oxidative phosphorylation > ATP synthase complex > peripheral MF1 subcomplex > subunit delta_
Identifier: 2.4.6.2.5
Parent bin: Cellular respiration > oxidative phosphorylation > ATP synthase complex > peripheral MF1 subcomplex
